Exchange and demand reactions in Renibacterium salmoninarum ATCC 33209
Subsystem of EMBL GEMs Renibacterium salmoninarum ATCC 33209, a genome-scale metabolic model of Renibacterium salmoninarum ATCC 33209. It holds 99 reactions.

Boundary reactions, extracellular space, both ways: H2O; H+; 2 Hydroxymethyl phenol; 2-Phosphoglycolate; L-alanine-D-glutamate-meso-2,6-diaminoheptanedioate; L-Alanine; Chloride; L-alanine-D-glutamate-meso-2,6-diaminoheptanedioate-D-alanine; L-Arabinose; L Arabinitol; 4-Aminobutanoate; Acetoacetate; Acetaldehyde; Choline; Phosphate; Acetyl-cystine-bimane; Adenosine; Inosine; Ammonium; 2-Oxoglutarate; L-Malate; L-Asparagine; D-Alanine; L-Glutamine; Glycine; L-Serine; L-Arginine; Cys-Gly; N-Acetyl-D-glucosamine(anhydrous)N-Acetylmuramic acid; D Arabinose; Fe3+; Arbutin; L-Lysine; Potassium; L-Proline; Beta-Alanine; Cellobiose; Bimane; Benzoate; Calcium; Magnesium; Mn2+; Co2+; Zinc; Succinate; CO2; Cytosine; Cu2+; O2; L-Glutamate; Cytidine; Deoxyadenosine; 2-Dehydro-3-deoxy-D-gluconate; Deoxyribose; D-Serine; D-Galacturonate; Octadecanoate (n-C18:0); Ethanolamine; Fe2+; Enterochelin; D-Fructose; Fumarate; Sn-Glycero-3-phosphoethanolamine; Glycerophosphoglycerol; D-Galactose; D-Galactarate; D-Gluconate; D-Glucarate; D-Glucuronate; Glycerol 3-phosphate; D-Glyceraldehyde; Glycine betaine; (R)-Glycerate; Glycolate; Glycerol; Guanosine; Hydrogen sulfide; 4-Hydroxyphenylacetate; Hydroquinone; Laminaribiose; Laminarin (n=30 repeat units, beta -1,3 glc); L-Methionine; L Methionine S oxide; NMN; Phenylacetic acid; Phthiocerol dimycocerosate A (Mtb); (R)-Pantothenate; Pyridoxine; Spermidine; Urea; Salmochelin-S4; Salicin; D-Sorbitol; Shikimate; Tetradecenoate (n-C14:1); Xanthosine.
Boundary reactions, cytosol, leaves the system: 4-Hydroxy-benzyl alcohol; Heme O; Siroheme.